Lipid IV(A) biosynthesis in Gillisia mitskevichiae

Class: Glycolipid biosynthesis. Proteins placed by automatic annotation (unreviewed entries).

Sub-pathway: lipid IV(A) from (3R)-3-hydroxytetradecanoyl-[acyl-carrier-protein] and UDP-N-acetyl-alpha-D-glucosamine
Step 2 of 6: UDP-3-O-acyl-N-acetylglucosamine deacetylase (EC 3.5.1.108); 3-hydroxyacyl-[acyl-carrier-protein] dehydratase (EC 4.2.1.59). Genes: fabZ (BC962_1222, A0A495PRZ5)
  a UDP-3-O-[(3R)-3-hydroxyacyl]-N-acetyl-alpha-D-glucosamine + H2O = a UDP-3-O-[(3R)-3-hydroxyacyl]-alpha-D-glucosamine + acetate [RHEA:67816]
  a (3R)-hydroxyacyl-[ACP] = a (2E)-enoyl-[ACP] + H2O [RHEA:13097]
Step 6 of 6: tetraacyldisaccharide 4'-kinase (EC 2.7.1.130). Genes: lpxK (BC962_2959, A0A495NZ32)
  a lipid A disaccharide + ATP = a lipid IVA + ADP + H(+) [RHEA:67840]
